# Nitrogen metabolism - Takifugu flavidus (sansaifugu)
KEGG pathway tfs00910
Organism: Takifugu flavidus (sansaifugu) (Eukaryotes > Animals > Fishes > other Teleostei)
Derived from the reference map by orthology, which does not show that the pathway is active here.
Class: Metabolism > Energy metabolism

Reactions:
- Ammonia => Carbamoyl phosphate. 2 ATP + Ammonia + CO2 + H2O <=> 2 ADP + Orthophosphate + Carbamoyl phosphate (R00149, EC 6.3.4.16). Catalysed by carbamoyl-phosphate synthase (ammonia): cps1 (130529796).
- Ammonia => L-Glutamine. ATP + L-Glutamate + Ammonia <=> ADP + Orthophosphate + L-Glutamine (R00253, EC 6.3.1.2). Catalysed by glutamine synthetase: 130516795, glula (130539426).
- L-Glutamate <=> Ammonia. L-Glutamate + NAD+ + H2O <=> 2-Oxoglutarate + Ammonia + NADH + H+ (R00243, EC 1.4.1.3). Catalysed by glutamate dehydrogenase (NAD(P)+): glud1b (130533000), 130533773.
- L-Glutamate <=> Ammonia. L-Glutamate + NADP+ + H2O <=> 2-Oxoglutarate + Ammonia + NADPH + H+ (R00248, EC 1.4.1.3). Catalysed by glutamate dehydrogenase (NAD(P)+): glud1b, 130533773.
- CO2 => HCO3-. HCO3- + H+ <=> CO2 + H2O (R10092, EC 4.2.1.1). Catalysed by carbonic anhydrase: car15 (130517041), ca7 (130521838), ca6 (130529821), ca14 (130532996), ca5a (130536450), ca12 (130536629), ca8 (130538749); carbonic anhydrase 2: 130514217, cahz (130539472); carbonic anhydrase 4: 130528574, 130528588, 130528594, ca4b (130535321), ca4c (130537863), ca4a (130538055).
